Riboflavin/FAD biosynthesis in Mycoavidus cysteinexigens B1EB

Genome GCF_003966915.1 (Betaproteobacteria); 7 of 12 orthologous groups present.

- ribA, GTP cyclohydrolase II (COG0807; EC 3.5.4.25): MCB1EB_RS00770 (WP_045363645.1, 374 aa)
- RibD1, Diaminohydroxyphosphoribosylaminopyrimidine deaminase (COG0117; EC 3.5.4.26): MCB1EB_RS00780 (WP_045363639.1, 385 aa)
- RibD2, 5-amino-6-(5-phosphoribosylamino)uracil reductase (COG1985; EC 1.1.1.193): MCB1EB_RS00780 (WP_045363639.1, 385 aa)
- RibB, 3,4-dihydroxy-2-butanone 4-phosphate synthase (COG0108; EC 4.1.99.12): MCB1EB_RS00770 (WP_045363645.1, 374 aa)
- RibE, 6,7-dimethyl-8-ribityllumazine synthase (COG0054; EC 2.5.1.78): MCB1EB_RS00765 (WP_045363648.1, 168 aa)
- RibC, Riboflavin synthase (COG0307; EC 2.5.1.9): MCB1EB_RS00775 (WP_045363642.1, 211 aa)
- RibF1, FAD synthase (COG0196; EC 2.7.7.2): MCB1EB_RS10385 (WP_045364523.1, 318 aa)
Not found in this genome: gch3 (COG2429), ArfB (COG1402), RibCA (COG1731), RifK (COG1339), RibL (COG0615)
